Nitrate reduction (assimilation) in Trinickia dinghuensis

Class: Nitrogen metabolism. Proteins placed by automatic annotation (unreviewed entries).

Other members. Genes: DWV00_32710 (A0A3D8JNS4)
